IGLV2-11: predicted functional interactions
Reactome functional interaction network. Organism: Homo sapiens.

- IGLV2-11 has a predicted functional interaction (classifier score) with FCRL5 (0.99), IGHJ1 (0.92), IGHV1-18 (1.00), IGHV1-24 (1.00), IGHV1-3 (0.98), IGHV1-45 (0.98), IGHV1-58 (1.00), IGHV1-69D (0.99), IGHV2-26 (1.00), IGHV2-70D (0.94), IGHV3-15 (1.00), IGHV3-20 (1.00), IGHV3-21 (1.00), IGHV3-43 (1.00), IGHV3-49 (1.00), IGHV3-64 (0.99), IGHV3-66 (1.00), IGHV3-72 (1.00), IGHV3-73 (1.00), IGHV3-74 (1.00), IGHV4-28 (1.00), IGHV4-31 (1.00), IGHV4-4 (0.99), IGHV4-61 (1.00), IGHV5-51 (1.00), IGHV6-1 (0.99), IGKV1-13 (0.94), IGKV1-27 (1.00), IGKV1-6 (1.00), IGKV1-8 (1.00), IGKV1-9 (1.00), IGKV1D-13 (0.95), IGKV1D-17 (0.94), IGKV1D-33 (0.98), IGKV1D-39 (0.99), IGKV1D-43 (0.95), IGKV1D-8 (1.00), IGKV2-24 (1.00), IGKV2-28 (0.99), IGKV2D-29 (0.99), IGKV3D-11 (1.00), IGKV3D-15 (1.00), IGKV3D-7 (0.91), IGKV6-21 (0.99), IGKV6D-21 (0.92), IGLV3-10 (0.99), IGLV3-9 (1.00), IGLV9-49 (0.98), LAX1 (0.91), TNFRSF17 (0.93).